# Carbohydrate metabolism > sucrose metabolism > degradation > sucrose synthase

Organism: Miscanthus sinensis
Source: MapMan bin assignment (PLAZA 5.0)

Genes assigned to this bin (9):
- Misin01G333600
- Misin01G358800
- Misin02G314900
- Misin18G061100
- Misin18G279400
- Misin19G076800
- Misin19G274600
- MisinT016600
- MisinT017700

Identifier: 3.1.4.2
Parent bin: Carbohydrate metabolism > sucrose metabolism > degradation
